1,6-anhydro-N-acetylmuramate degradation in Ectopseudomonas guguanensis

Class: Amino-sugar metabolism. Proteins placed by automatic annotation (unreviewed entries).

Member: anhydro-N-acetylmuramic acid kinase (EC 2.7.1.170). Genes: anmK (SAMN05216213_1183, A0A1H0XHC7)
  1,6-anhydro-N-acetyl-beta-muramate + ATP + H2O = N-acetyl-D-muramate 6-phosphate + ADP + H(+) [RHEA:24952]
